MapMan bin: RNA processing > RNA homeostasis
Species: Arabidopsis thaliana
Database: MapMan bin assignment (MapMan store resource 532)
Identifier: 16.4
Parent bin: RNA processing
Child terms with annotated genes: RNA processing > RNA homeostasis > mRNA quality control (10); RNA processing > RNA homeostasis > Exosome complex (28); RNA processing > RNA homeostasis > mRNA deadenylation-dependent decay (26); RNA processing > RNA homeostasis > non-canonical RNA decapping and decay (3); RNA processing > RNA homeostasis > Exon Junction complex (EJC) (10); RNA processing > RNA homeostasis > NMD Nonsense-Mediated Decay (8); RNA processing > RNA homeostasis > NGD No-Go Decay (7); RNA processing > RNA homeostasis > secretory ribonuclease activities (5); RNA processing > RNA homeostasis > mRNA stress granule formation (40)

RNA processing > RNA homeostasis > mRNA quality control (10):
- AT4G16830 (Hyaluronan / mRNA binding family)
- LARP6a (RNA-binding protein)
- AT5G47210 (Hyaluronan / mRNA binding family)
- GRP2B (glycine-rich protein 2B)
- CSDP1 (cold shock domain protein 1)
- GRP2 (glycine rich protein 2)
- LARP6b (RNA-binding protein)
- CSP3 (cold shock domain protein 3)
- AT4G17520 (Hyaluronan / mRNA binding family)
- LARP6c (RNA-binding protein)

RNA processing > RNA homeostasis > Exosome complex (28):
- MTR4 (RNA helicase, ATP-dependent, SK12/DOB1 protein)
- AT2G32415 (Polynucleotidyl transferase, ribonuclease H fold protein with HRDC domain-containing protein)
- VIP3 (Transducin/WD40 repeat-like superfamily protein)
- RST1 (ARM repeat superfamily protein)
- AT4G10110 (RNA-binding (RRM/RBD/RNP motifs) family protein)
- RRP41 (3'-5'-exoribonuclease family protein)
- HEN2 (RNA helicase, ATP-dependent, SK12/DOB1 protein)
- AT5G53770 (Nucleotidyltransferase family protein)
- AT5G44150 (phosphorelay protein)
- AT5G10630 (Translation elongation factor EF1A/initiation factor IF2gamma family protein)
- AT4G32175 (PNAS-3-like protein)
- AT1G21580 (Zinc finger C-x8-C-x5-C-x3-H type family protein)
- AT5G38600 (Proline-rich spliceosome-associated (PSP) family protein / zinc knuckle (CCHC-type) family protein)
- AT5G38890 (Nucleic acid-binding, OB-fold-like protein)
- AT1G76630 (Tetratricopeptide repeat (TPR)-like superfamily protein)
- CER7 (3'-5'-exoribonuclease family protein)
- AT3G46210 (Ribosomal protein S5 domain 2-like superfamily protein)
- RRP45a (ribonuclease PH45A)
- RRP4 (ribosomal RNA processing 4)
- AT5G35910 (Polynucleotidyl transferase, ribonuclease H fold protein with HRDC domain-containing protein)
- AT3G07750 (3'-5'-exoribonuclease family protein)
- EMB2763 (ribonuclease II family protein)
- AT3G46960 (RNA helicase, ATP-dependent, SK12/DOB1 protein)
- AT1G67210 (Proline-rich spliceosome-associated (PSP) family protein / zinc knuckle (CCHC-type) family protein)
- AT2G25355 (PNAS-3-like protein)
- AT1G54440 (Polynucleotidyl transferase, ribonuclease H fold protein with HRDC domain-containing protein)
- AT1G60080 (3'-5'-exoribonuclease family protein)
- RRP41L (3'-5'-exoribonuclease family protein)

RNA processing > RNA homeostasis > mRNA deadenylation-dependent decay (26):
XRN4, CAF1b, RH8, AT2G45810, AT4G14990, AT5G18230, AT3G58560, AHG2, AT3G22270, AT1G79090, VIP2, AT3G45630, VCS, AT1G07705, AT3G58580, VCR, CAF1a, AT1G02080, AT2G28540, DCP1, DCP2, AT3G61240, LARP1a, DCP5, AT1G77680,
AT5G60170

RNA processing > RNA homeostasis > non-canonical RNA decapping and decay (3):
XRN3, XRN2, AT4G17620

RNA processing > RNA homeostasis > Exon Junction complex (EJC) (10):
- AT2G29210 (splicing factor PWI domain-containing protein)
- AT1G15280 (CASC3/Barentsz eIF4AIII binding protein)
- SR45 (arginine/serine-rich 45)
- MAGO (mago nashi family protein)
- AT1G80000 (CASC3/Barentsz eIF4AIII binding protein)
- AT4G39680 (SAP domain-containing protein)
- PYM (partner of Y14-MAGO)
- AT1G15200 (protein-protein interaction regulator family protein)
- EIF4A-III (eukaryotic initiation factor 4A-III)
- Y14 (RNA-binding (RRM/RBD/RNP motifs) family protein)

RNA processing > RNA homeostasis > NMD Nonsense-Mediated Decay (8):
AT1G18070, AT2G39260, ERF1-1, ERF1-2, ERF1-3, LBA1, SMG7, UPF3

RNA processing > RNA homeostasis > NGD No-Go Decay (7):
- AT2G46900 (transcription factor-like protein)
- AT5G58410 (HEAT/U-box domain-containing protein)
- emb1441 (zinc knuckle (CCHC-type) family protein)
- AT3G58390 (Eukaryotic release factor 1 (eRF1) family protein)
- PEL1 (Eukaryotic release factor 1 (eRF1) family protein)
- AT5G10630 (Translation elongation factor EF1A/initiation factor IF2gamma family protein)
- AT1G01930 (zinc finger protein-like protein)

RNA processing > RNA homeostasis > secretory ribonuclease activities (5):
RNS3 AT1G14220 RNS2 RNS1 AT1G14210

RNA processing > RNA homeostasis > mRNA stress granule formation (40):
AN, AT1G13730, AT1G69250, AT2G03640, AT2G19380, AT2G22100, AT2G41060, AT3G07250, AT3G14100, AT3G15010, AT3G25150, AT3G55540, AT5G12850, AT5G19350, AT5G43960, AT5G44260, AT5G48650, AT5G58620, AT5G60980, ATCTH, ATRBP45C, CZF1, OXS2, OZF1, OZF2,
PEI1, RBP45A, RBP45B, RBP47A, RBP47B, RBP47C, RBP47C', SOM, SZF1, Tudor1, Tudor2, UBA1A, UBA2A, UBP1A, UBP1B
